N-acetylmuramate degradation in Jejuibacter calystegiae

Class: Amino-sugar metabolism. Proteins placed by automatic annotation (unreviewed entries).

Member: N-acetylmuramic acid 6-phosphate etherase (EC 4.2.1.126). Genes: murQ (FEM41_23630, A0A4P8YQ53)
  N-acetyl-D-muramate 6-phosphate + H2O = N-acetyl-D-glucosamine 6-phosphate + (R)-lactate [RHEA:26410]
